XMP biosynthesis via de novo pathway in Lodderomyces orthopsilosis Co 90-125

Class: Purine metabolism. Proteins placed by automatic annotation (unreviewed entries).

Sub-pathway: XMP from IMP
Step 1 of 1: IMP dehydrogenase (EC 1.1.1.205). Genes: CORT_0B05800 (H8WZU4)
  IMP + NAD(+) + H2O = XMP + NADH + H(+) [RHEA:11708]
